Pathway: Bacterial secretion system - Bacteroides faecium
KEGG pathway bfc03070
Organism: Bacteroides faecium (Prokaryotes > Bacteria > Bacteroidota > Bacteroides)
Derived from the reference map by orthology, which does not show that the pathway is active here.
Class: Environmental Information Processing > Membrane transport

Gram-negative bacteria secrete a wide range of proteins whose functions include biogenesis of organelles, such as pilli and flagella, nutrient acquisition, virulence, and efflux of drugs and other toxins. Six distinct secretion systems have been shown to mediate protein export through the inner and outer membranes of Gram-negative bacteria. These pathways are highly conserved throughout the Gram-negative bacterial species. In Gram-positive bacteria, secreted proteins are commonly translocated across the single membrane by the Sec pathway or the two-arginine (Tat) pathway.

Genes
- BacF7301_01370: TolC family protein [K12340]
- BacF7301_16710: TolC family protein [K12340]
- BacF7301_00555: TolC family protein [K12340]
- BacF7301_02655: TolC family protein [K12340]
- BacF7301_03160: protein translocase subunit SecDF [K12257]
- secE (BacF7301_02325): preprotein translocase subunit SecE [K03073]
- secG (BacF7301_11710): preprotein translocase subunit SecG [K03075]
- secY (BacF7301_02160): preprotein translocase subunit SecY [K03076]
- yajC (BacF7301_13215): preprotein translocase subunit YajC [K03210]
- yidC (BacF7301_20045): membrane protein insertase YidC [K03217]
- secA (BacF7301_11635): preprotein translocase subunit SecA [K03070; EC 7.4.2.8]
- ftsY (BacF7301_18090): signal recognition particle-docking protein FtsY [K03110]
- ffh (BacF7301_23010): signal recognition particle protein [K03106; EC 3.6.5.4]
- tatA (BacF7301_10150): twin-arginine translocase TatA/TatE family subunit [K03116]
- tatC (BacF7301_10155): twin-arginine translocase subunit TatC [K03118]
